Reactions with no subsystem in Pylaiella littoralis (part 5 of 11)
Subsystem of phaeogem Pylaiella littoralis, a genome-scale metabolic model of Pylaiella littoralis. It holds 1119 reactions and 3529 genes.

434. alpha-glycerol phosphatase
   glycerol 1-phosphate + H2O => glycerol + phosphate  (cytosol)
   Genes: P_littoralis_Contig418_59_5

435. Xanthosine-5'-phosphate:ammonia ligase (AMP-forming)
   XMP + ammonia + ATP => GMP + AMP + diphosphate + H+  (cytosol)
   Genes: P_littoralis_Contig25_17_1

436. guanosine-diphosphatase
   H2O + GDP => H+ + GMP + phosphate  (cytosol)
   Genes: P_littoralis_Contig435_37_1

437. GTP pyrophosphate-lyase (cyclizing)
   GTP => cyclic-GMP + diphosphate  (cytosol)
   Genes: P_littoralis_Contig25_129_1

438. Guanosine 3',5'-cyclic phosphate 5'-nucleotidohydrolase
   cyclic-GMP + H2O => H+ + GMP  (cytosol)
   Genes: (P_littoralis_Contig565_23_1) or (P_littoralis_Contig324_24_11) or (P_littoralis_Contig23_24_1) or (P_littoralis_Contig57_151_5) or (P_littoralis_Contig383_46_1) or (P_littoralis_Contig409_2_8) or (P_littoralis_Contig367_43_1) or (P_littoralis_Contig151_40_2)

439. hexokinase
   a D-hexose + ATP => D-hexose 6-phosphate + ADP + H+  (cytosol)
   Genes: (P_littoralis_Contig254_8_2) or (P_littoralis_Contig30_113_1) or (P_littoralis_Contig130_65_1) or (P_littoralis_Contig57_54_1) or (P_littoralis_Contig4_109_3)

440. S-Adenosyl-L-methionine:L-homocysteine S-methyltransferase
   S-adenosyl-L-methionine + L-homocysteine => L-methionine + S-adenosyl-L-homocysteine + H+  (cytosol)
   Genes: (P_littoralis_Contig49_153_1) or (P_littoralis_Contig111_25_1) or (P_littoralis_Contig50_175_2) or (P_littoralis_Contig734_8_1) or (P_littoralis_Contig146_82_2) or (P_littoralis_Contig111_25_1 and P_littoralis_Contig734_8_1)

441. cystathionine gamma-lyase
   L-homoserine => 2-oxobutanoate + ammonium  (cytosol)
   Genes: (P_littoralis_Contig786_1_2) or (P_littoralis_Contig303_30_2) or (P_littoralis_Contig1082_1_1) or (P_littoralis_Contig9_308_1)

442. 2-Methylpropanoyl-CoA CoA-carbonylmutase
   isobutanoyl-CoA <=> butanoyl-CoA  (cytosol)
   Genes: P_littoralis_Contig67_114_1

443. RXN-18368
   butanoyl-CoA + L-carnitine => O-butanoyl-L-carnitine + CoA  (cytosol)
   Genes: (P_littoralis_Contig75_124_1) or (P_littoralis_Contig4_255_2) or (P_littoralis_Contig573_34_1)

444. ATP:kanamycin 3'-O-phosphotransferase
   a kanamycin + ATP => a kanamycin 3'-phosphate + ADP + H+  (cytosol)
   Genes: P_littoralis_Contig134_36_1

445. 3'-phosphoadenylyl keratan sulfotransferase
   3'-phosphoadenylyl-sulfate + a keratan => adenosine 3',5'-bisphosphate + a keratan sulfate + H+  (cytosol)
   Genes: (P_littoralis_Contig118_69_2) or (P_littoralis_Contig171_115_2)

446. L-iditol:NAD+ 2-oxidoreductase
   L-iditol + NAD+ <=> keto-L-sorbose + NADH + H+  (cytosol)
   Genes: P_littoralis_Contig30_152_3

447. RXN-14811
   keto-L-sorbose <=> L-sorbopyranose  (cytosol)

448. 2-lysophosphatidylcholine acylhydrolase
   a 2-lysophosphatidylcholine + H2O => a carboxylate + sn-glycero-3-phosphocholine + H+  (cytosol)
   Genes: (P_littoralis_Contig190_33_1 and P_littoralis_Contig190_14_2) or (P_littoralis_Contig8_86_3)

449. mannose-1-phosphate guanylyltransferase (GDP)
   GDP + α-D-mannose 1-phosphate + H+ => phosphate + GDP-α-D-mannose  (cytosol)
   Genes: P_littoralis_Contig363_9_4

450. alpha-1,6-mannosyltransferase
   GDP-α-D-mannose + Man9GlcNAc2-[protein] (isomer 9A1,2,3,4B1,3) => a [protein]-L-asparagine-[(mannosyl)10(N-acetylglucosaminyl)2] (isomer 8A1,2,3,4B1,2,4) + GDP + H+  (cytosol)
   Genes: (P_littoralis_Contig505_20_6) or (P_littoralis_Contig299_1_6) or (P_littoralis_Contig375_1_3)

451. dihydrolipoyllysine-residue (2-methylbutanoyl)transferase
   (2S)-2-methylbutanoyl-CoA + an [apo BCAA dehydrogenase E2 protein] N6-dihydrolipoyl-L-lysine <=> an [apo BCAA dehydrogenase E2 protein] N6-S-[2-methylbutanoyl]dihydrolipoyl-L-lysine + CoA  (cytosol)
   Genes: (P_littoralis_Contig265_96_1 and P_littoralis_Contig265_94_1) or (P_littoralis_Contig265_94_1) or (P_littoralis_Contig265_96_1)

452. 3-methyl-2-oxobutanoate dehydrogenase [(S)-2-methylbutanoyl-transferring)
   (3S)-3-methyl-2-oxopentanoate + a [BCAA dehydrogenase E2 protein] N6-lipoyl-L-lysine + H+ <=> an [apo BCAA dehydrogenase E2 protein] N6-S-[2-methylbutanoyl]dihydrolipoyl-L-lysine + CO2  (cytosol)
   Genes: (P_littoralis_Contig265_92_4) or (P_littoralis_Contig975_20_6) or (P_littoralis_Contig652_27_3) or (P_littoralis_Contig25_102_1) or (P_littoralis_Contig1406_6_1)

453. 10-formyltetrahydrofolate:L-methionyl-tRNA N-formyltransferase
   an N10-formyltetrahydrofolate + an L-methionyl-[initiator tRNAMet] => a tetrahydrofolate + an N-formyl-L-methionyl-[initiator tRNAmet] + H+  (cytosol)
   Genes: P_littoralis_Contig537_38_1

454. (S)-2-Methyl-3-oxopropanoyl-CoA carboxy-lyase
   (S)-methylmalonyl-CoA + H+ => CO2 + propanoyl-CoA  (cytosol)
   Genes: P_littoralis_Contig94_32_2

455. RXN-18367
   propanoyl-CoA + L-carnitine => O-propanoyl-L-carnitine + CoA  (cytosol)
   Genes: (P_littoralis_Contig4_255_2) or (P_littoralis_Contig75_124_1) or (P_littoralis_Contig573_34_1)

456. ATP:N-acetylmannosamine 6-phosphotransferase
   an N-acyl-D-mannosamine + ATP <=> an N-acyl-α-D-mannosamine 6-phosphate + ADP + H+  (cytosol)
   Genes: P_littoralis_Contig130_65_1

457. CPR
   an oxidized hemoprotein + NADPH + H+ => a reduced hemoprotein + NADP+  (cytosol)
   Genes: (P_littoralis_Contig110_36_1) or (P_littoralis_Contig106_36_5) or (P_littoralis_Contig4_337_1 and P_littoralis_Contig4_338_1) or (P_littoralis_Contig566_24_4) or (P_littoralis_Contig124_66_1) or (P_littoralis_Contig823_18_1 and P_littoralis_Contig434_60_3) or (P_littoralis_Contig4_337_1) or (P_littoralis_Contig4_338_1) or (P_littoralis_Contig103_82_3) or (P_littoralis_Contig269_19_2)

458. nucleoside-triphosphatase
   H2O + a nucleoside triphosphate => phosphate + a nucleoside diphosphate + H+  (cytosol)
   Genes: (P_littoralis_Contig61_111_2) or (P_littoralis_Contig222_24_1) or (P_littoralis_Contig687_6_3) or (P_littoralis_Contig38_64_2) or (P_littoralis_Contig588_31_3) or (P_littoralis_Contig381_63_3) or (P_littoralis_Contig162_13_63) or (P_littoralis_Contig122_12_5) or (P_littoralis_Contig670_7_1) or (P_littoralis_Contig341_56_1) or (P_littoralis_Contig125_86_2) or (P_littoralis_Contig456_33_1) or (P_littoralis_Contig58_83_1) or (P_littoralis_Contig309_75_3) or (P_littoralis_Contig365_16_2) or (P_littoralis_Contig603_22_2) or (P_littoralis_Contig17_52_1) or (P_littoralis_Contig143_48_8) or (P_littoralis_Contig420_9_3) or (P_littoralis_Contig384_13_15) or (P_littoralis_Contig205_50_2) or (P_littoralis_Contig20_140_52) or (P_littoralis_Contig582_29_4) or (P_littoralis_Contig342_22_1) or (P_littoralis_Contig269_54_1) or (P_littoralis_Contig250_11_1) or (P_littoralis_Contig18_15_2) or (P_littoralis_Contig468_34_12) or (P_littoralis_Contig789_25_3) or (P_littoralis_Contig730_3_67) or (P_littoralis_Contig27_202_2) or (P_littoralis_Contig232_30_13) or (P_littoralis_Contig49_161_3) or (P_littoralis_Contig934_12_1) or (P_littoralis_Contig249_21_3) or (P_littoralis_Contig9_135_3) or (P_littoralis_Contig253_25_94) or (P_littoralis_Contig464_16_1) or (P_littoralis_Contig798_29_1) or (P_littoralis_Contig133_87_1) or (P_littoralis_Contig461_58_8) or (P_littoralis_Contig187_51_1) or (P_littoralis_Contig149_56_1) or (P_littoralis_Contig191_93_9) or (P_littoralis_Contig140_29_1) or (P_littoralis_Contig751_11_6) or (P_littoralis_Contig294_36_3) or (P_littoralis_Contig33_169_2) or (P_littoralis_Contig232_50_1) or (P_littoralis_Contig149_78_1) or (P_littoralis_Contig552_17_1) or (P_littoralis_Contig480_19_1) or (P_littoralis_Contig46_106_1) or (P_littoralis_Contig310_63_1) or (P_littoralis_Contig191_84_19) or (P_littoralis_Contig209_43_14) or (P_littoralis_Contig871_21_3) or (P_littoralis_Contig849_18_2) or (P_littoralis_Contig7_250_1) or (P_littoralis_Contig118_49_1) or (P_littoralis_Contig727_17_1) or (P_littoralis_Contig21_113_1) or (P_littoralis_Contig637_20_1) or (P_littoralis_Contig56_42_2) or (P_littoralis_Contig174_24_2) or (P_littoralis_Contig26_132_1) or (P_littoralis_Contig540_15_3) or (P_littoralis_Contig840_10_3) or (P_littoralis_Contig2_5_1) or (P_littoralis_Contig361_44_4) or (P_littoralis_Contig1_23_2) or (P_littoralis_Contig42_176_1) or (P_littoralis_Contig417_39_5) or (P_littoralis_Contig10_72_2) or (P_littoralis_Contig47_10_1) or (P_littoralis_Contig545_36_9) or (P_littoralis_Contig6_287_2) or (P_littoralis_Contig180_104_1) or (P_littoralis_Contig74_42_1) or (P_littoralis_Contig596_34_1) or (P_littoralis_Contig192_31_2) or (P_littoralis_Contig809_15_1) or (P_littoralis_Contig83_102_2) or (P_littoralis_Contig26_112_3) or (P_littoralis_Contig240_35_2) or (P_littoralis_Contig276_80_1) or (P_littoralis_Contig195_94_1) or (P_littoralis_Contig401_48_1) or (P_littoralis_Contig487_9_3) or (P_littoralis_Contig47_165_2) or (P_littoralis_Contig38_107_1) or (P_littoralis_Contig609_39_1) or (P_littoralis_Contig4_333_1) or (P_littoralis_Contig44_91_2) or (P_littoralis_Contig205_1_2) or (P_littoralis_Contig189_59_1) or (P_littoralis_Contig269_33_1) or (P_littoralis_Contig856_8_11) or (P_littoralis_Contig448_16_1) or (P_littoralis_Contig301_39_29) or (P_littoralis_Contig165_9_1) or (P_littoralis_Contig314_50_1) or (P_littoralis_Contig772_4_9) or (P_littoralis_Contig470_3_6) or (P_littoralis_Contig466_6_3) or (P_littoralis_Contig2_450_1) or (P_littoralis_Contig294_12_3) or (P_littoralis_Contig3_50_61) or (P_littoralis_Contig386_1_52) or (P_littoralis_Contig3_173_3) or (P_littoralis_Contig282_10_3) or (P_littoralis_Contig408_38_2) or (P_littoralis_Contig153_62_1) or (P_littoralis_Contig10_76_1) or (P_littoralis_Contig467_2_3) or (P_littoralis_Contig314_51_2) or (P_littoralis_Contig7_33_2) or (P_littoralis_Contig55_4_2) or (P_littoralis_Contig164_34_1) or (P_littoralis_Contig61_57_3) or (P_littoralis_Contig29_39_2) or (P_littoralis_Contig13_7_1) or (P_littoralis_Contig32_170_1) or (P_littoralis_Contig454_17_1) or (P_littoralis_Contig51_71_1) or (P_littoralis_Contig121_80_1) or (P_littoralis_Contig1609_2_1) or (P_littoralis_Contig42_178_6) or (P_littoralis_Contig2_31_1) or (P_littoralis_Contig31_154_1) or (P_littoralis_Contig477_38_5) or (P_littoralis_Contig23_109_8) or (P_littoralis_Contig159_48_3) or (P_littoralis_Contig515_14_1) or (P_littoralis_Contig287_44_2) or (P_littoralis_Contig324_46_1) or (P_littoralis_Contig3_99_24) or (P_littoralis_Contig416_38_1) or (P_littoralis_Contig245_23_17) or (P_littoralis_Contig224_83_2) or (P_littoralis_Contig794_4_1) or (P_littoralis_Contig147_53_1) or (P_littoralis_Contig339_27_5) or (P_littoralis_Contig70_28_1) or (P_littoralis_Contig502_6_1) or (P_littoralis_Contig554_33_3) or (P_littoralis_Contig293_54_1) or (P_littoralis_Contig275_55_57) or (P_littoralis_Contig621_44_1) or (P_littoralis_Contig66_142_4) or (P_littoralis_Contig47_172_1) or (P_littoralis_Contig28_7_1) or (P_littoralis_Contig102_73_2) or (P_littoralis_Contig209_43_1) or (P_littoralis_Contig369_31_2) or (P_littoralis_Contig171_1_3) or (P_littoralis_Contig268_42_10) or (P_littoralis_Contig724_16_7) or (P_littoralis_Contig720_9_1) or (P_littoralis_Contig49_18_1) or (P_littoralis_Contig18_192_7) or (P_littoralis_Contig1346_5_1) or (P_littoralis_Contig987_17_2) or (P_littoralis_Contig61_110_1) or (P_littoralis_Contig207_8_12) or (P_littoralis_Contig765_1_2) or (P_littoralis_Contig23_167_2) or (P_littoralis_Contig387_53_1) or (P_littoralis_Contig219_89_1) or (P_littoralis_Contig172_4_1) or (P_littoralis_Contig140_68_3) or (P_littoralis_Contig32_44_1) or (P_littoralis_Contig245_34_1) or (P_littoralis_Contig74_37_1) or (P_littoralis_Contig1514_1_1) or (P_littoralis_Contig457_14_1) or (P_littoralis_Contig1054_30_1) or (P_littoralis_Contig358_52_4) or (P_littoralis_Contig601_23_1) or (P_littoralis_Contig198_18_1) or (P_littoralis_Contig505_29_7) or (P_littoralis_Contig234_14_3) or (P_littoralis_Contig68_80_2) or (P_littoralis_Contig192_4_3) or (P_littoralis_Contig1001_6_6) or (P_littoralis_Contig458_65_1) or (P_littoralis_Contig7_253_1) or (P_littoralis_Contig714_14_1) or (P_littoralis_Contig414_26_2) or (P_littoralis_Contig46_91_9) or (P_littoralis_Contig1346_4_1) or (P_littoralis_Contig816_11_1) or (P_littoralis_Contig102_42_1) or (P_littoralis_Contig561_14_3) or (P_littoralis_Contig103_37_2) or (P_littoralis_Contig83_92_1) or (P_littoralis_Contig82_66_11) or (P_littoralis_Contig618_8_4) or (P_littoralis_Contig24_176_1) or (P_littoralis_Contig463_100_4) or (P_littoralis_Contig148_28_2) or (P_littoralis_Contig51_82_65) or (P_littoralis_Contig18_93_1) or (P_littoralis_Contig20_135_2) or (P_littoralis_Contig213_80_1) or (P_littoralis_Contig633_1_1) or (P_littoralis_Contig41_40_2) or (P_littoralis_Contig197_96_1) or (P_littoralis_Contig7_83_3) or (P_littoralis_Contig240_40_3) or (P_littoralis_Contig305_55_4) or (P_littoralis_Contig403_37_2) or (P_littoralis_Contig180_91_3) or (P_littoralis_Contig55_28_1) or (P_littoralis_Contig35_207_4) or (P_littoralis_Contig773_17_1) or (P_littoralis_Contig261_68_1) or (P_littoralis_Contig9_240_2) or (P_littoralis_Contig129_111_1) or (P_littoralis_Contig86_83_14) or (P_littoralis_Contig68_54_3) or (P_littoralis_Contig52_51_1) or (P_littoralis_Contig257_56_2) or (P_littoralis_Contig432_7_1) or (P_littoralis_Contig408_21_1) or (P_littoralis_Contig269_38_3) or (P_littoralis_Contig266_69_1) or (P_littoralis_Contig56_5_2) or (P_littoralis_Contig185_23_1) or (P_littoralis_Contig627_20_1) or (P_littoralis_Contig343_2_3) or (P_littoralis_Contig11_12_1) or (P_littoralis_Contig505_29_1) or (P_littoralis_Contig556_28_1) or (P_littoralis_Contig265_70_2) or (P_littoralis_Contig975_11_1) or (P_littoralis_Contig99_4_1) or (P_littoralis_Contig8_239_1) or (P_littoralis_Contig41_188_1) or (P_littoralis_Contig114_77_1) or (P_littoralis_Contig49_161_1) or (P_littoralis_Contig573_32_1) or (P_littoralis_Contig577_31_3) or (P_littoralis_Contig178_5_3) or (P_littoralis_Contig554_34_1) or (P_littoralis_Contig130_84_1) or (P_littoralis_Contig222_3_4) or (P_littoralis_Contig46_99_1) or (P_littoralis_Contig754_24_126) or (P_littoralis_Contig962_13_1) or (P_littoralis_Contig196_73_58) or (P_littoralis_Contig268_12_1) or (P_littoralis_Contig669_20_1) or (P_littoralis_Contig62_174_1) or (P_littoralis_Contig195_93_1) or (P_littoralis_Contig550_1_3) or (P_littoralis_Contig4_214_2) or (P_littoralis_Contig638_1_1) or (P_littoralis_Contig123_58_2) or (P_littoralis_Contig447_34_6) or (P_littoralis_Contig74_71_4) or (P_littoralis_Contig538_2_17) or (P_littoralis_Contig365_4_1) or (P_littoralis_Contig1_115_1) or (P_littoralis_Contig41_179_2) or (P_littoralis_Contig314_1_1) or (P_littoralis_Contig558_20_11) or (P_littoralis_Contig487_20_1) or (P_littoralis_Contig203_21_4) or (P_littoralis_Contig201_93_4) or (P_littoralis_Contig669_1_1) or (P_littoralis_Contig472_8_2) or (P_littoralis_Contig1018_13_2) or (P_littoralis_Contig726_5_2) or (P_littoralis_Contig428_24_43) or (P_littoralis_Contig507_29_4) or (P_littoralis_Contig616_15_2) or (P_littoralis_Contig646_32_30) or (P_littoralis_Contig146_1_6) or (P_littoralis_Contig199_72_2) or (P_littoralis_Contig374_11_1) or (P_littoralis_Contig467_51_1) or (P_littoralis_Contig1232_11_1) or (P_littoralis_Contig774_15_1) or (P_littoralis_Contig520_13_1) or (P_littoralis_Contig650_8_1) or (P_littoralis_Contig669_25_4) or (P_littoralis_Contig538_1_2) or (P_littoralis_Contig768_15_1) or (P_littoralis_Contig2_7_1) or (P_littoralis_Contig711_3_1) or (P_littoralis_Contig382_54_3) or (P_littoralis_Contig46_156_2) or (P_littoralis_Contig147_54_1) or (P_littoralis_Contig182_43_1) or (P_littoralis_Contig431_54_2) or (P_littoralis_Contig7_245_16) or (P_littoralis_Contig26_157_1) or (P_littoralis_Contig2_364_56) or (P_littoralis_Contig11_26_1) or (P_littoralis_Contig741_6_4) or (P_littoralis_Contig210_46_2) or (P_littoralis_Contig61_98_1) or (P_littoralis_Contig1008_13_3) or (P_littoralis_Contig916_19_4) or (P_littoralis_Contig9_299_3) or (P_littoralis_Contig1001_2_2) or (P_littoralis_Contig194_122_11) or (P_littoralis_Contig92_97_4) or (P_littoralis_Contig17_19_32) or (P_littoralis_Contig401_37_6) or (P_littoralis_Contig68_111_2) or (P_littoralis_Contig301_48_2) or (P_littoralis_Contig302_12_2) or (P_littoralis_Contig293_41_2) or (P_littoralis_Contig1053_1_15) or (P_littoralis_Contig174_85_4) or (P_littoralis_Contig1003_12_3) or (P_littoralis_Contig711_16_1) or (P_littoralis_Contig568_16_1) or (P_littoralis_Contig544_27_2) or (P_littoralis_Contig45_79_5) or (P_littoralis_Contig20_140_9) or (P_littoralis_Contig5_165_1) or (P_littoralis_Contig55_104_4) or (P_littoralis_Contig520_33_2) or (P_littoralis_Contig62_109_2) or (P_littoralis_Contig42_53_2) or (P_littoralis_Contig415_4_19) or (P_littoralis_Contig209_75_5) or (P_littoralis_Contig140_28_1) or (P_littoralis_Contig95_15_2) or (P_littoralis_Contig7_20_1) or (P_littoralis_Contig458_17_2) or (P_littoralis_Contig387_65_1) or (P_littoralis_Contig122_41_397) or (P_littoralis_Contig157_16_2) or (P_littoralis_Contig371_26_2) or (P_littoralis_Contig114_14_2) or (P_littoralis_Contig314_7_1) or (P_littoralis_Contig472_4_3) or (P_littoralis_Contig83_111_3) or (P_littoralis_Contig218_88_1) or (P_littoralis_Contig73_71_4) or (P_littoralis_Contig22_59_7) or (P_littoralis_Contig25_150_1) or (P_littoralis_Contig240_22_1) or (P_littoralis_Contig19_150_2) or (P_littoralis_Contig346_28_19) or (P_littoralis_Contig125_35_11) or (P_littoralis_Contig72_54_1) or (P_littoralis_Contig200_7_1) or (P_littoralis_Contig528_9_1) or (P_littoralis_Contig562_28_68) or (P_littoralis_Contig82_90_3) or (P_littoralis_Contig609_33_5) or (P_littoralis_Contig1_438_7) or (P_littoralis_Contig432_47_3) or (P_littoralis_Contig368_13_4) or (P_littoralis_Contig187_23_3) or (P_littoralis_Contig29_126_1) or (P_littoralis_Contig732_24_2) or (P_littoralis_Contig19_43_1) or (P_littoralis_Contig551_17_1) or (P_littoralis_Contig222_33_1) or (P_littoralis_Contig35_89_2) or (P_littoralis_Contig556_7_10) or (P_littoralis_Contig29_142_4) or (P_littoralis_Contig10_64_1) or (P_littoralis_Contig432_19_1) or (P_littoralis_Contig265_73_1) or (P_littoralis_Contig48_45_1) or (P_littoralis_Contig101_54_1) or (P_littoralis_Contig167_1_1) or (P_littoralis_Contig156_6_1) or (P_littoralis_Contig55_33_1) or (P_littoralis_Contig147_52_1) or (P_littoralis_Contig970_18_1) or (P_littoralis_Contig327_38_1) or (P_littoralis_Contig135_51_2) or (P_littoralis_Contig65_110_2) or (P_littoralis_Contig400_32_2) or (P_littoralis_Contig233_5_3) or (P_littoralis_Contig883_1_2) or (P_littoralis_Contig281_33_26) or (P_littoralis_Contig35_138_1) or (P_littoralis_Contig1294_7_1) or (P_littoralis_Contig789_25_1) or (P_littoralis_Contig23_111_1) or (P_littoralis_Contig33_61_2) or (P_littoralis_Contig16_68_3) or (P_littoralis_Contig547_8_2) or (P_littoralis_Contig177_3_1) or (P_littoralis_Contig114_65_2) or (P_littoralis_Contig55_102_4) or (P_littoralis_Contig543_2_5) or (P_littoralis_Contig122_110_2) or (P_littoralis_Contig1_17_4) or (P_littoralis_Contig7_73_7) or (P_littoralis_Contig872_18_2) or (P_littoralis_Contig34_34_1) or (P_littoralis_Contig126_82_50) or (P_littoralis_Contig420_33_4) or (P_littoralis_Contig606_13_3) or (P_littoralis_Contig71_63_1) or (P_littoralis_Contig4_354_1) or (P_littoralis_Contig68_2_3) or (P_littoralis_Contig77_21_1) or (P_littoralis_Contig84_67_2) or (P_littoralis_Contig626_1_1) or (P_littoralis_Contig582_40_1) or (P_littoralis_Contig371_33_3) or (P_littoralis_Contig297_59_5) or (P_littoralis_Contig188_26_71) or (P_littoralis_Contig77_62_1) or (P_littoralis_Contig341_57_1) or (P_littoralis_Contig741_9_1) or (P_littoralis_Contig538_8_4) or (P_littoralis_Contig618_22_1) or (P_littoralis_Contig268_9_2) or (P_littoralis_Contig214_35_4) or (P_littoralis_Contig83_76_1) or (P_littoralis_Contig111_72_1) or (P_littoralis_Contig6_265_1) or (P_littoralis_Contig457_15_1) or (P_littoralis_Contig4_260_6) or (P_littoralis_Contig1033_8_7) or (P_littoralis_Contig902_4_1) or (P_littoralis_Contig142_100_1) or (P_littoralis_Contig501_15_1) or (P_littoralis_Contig19_35_3) or (P_littoralis_Contig151_13_2) or (P_littoralis_Contig111_89_1) or (P_littoralis_Contig601_32_1) or (P_littoralis_Contig124_52_4) or (P_littoralis_Contig198_4_2) or (P_littoralis_Contig624_22_1) or (P_littoralis_Contig449_24_1) or (P_littoralis_Contig69_101_1) or (P_littoralis_Contig269_46_2) or (P_littoralis_Contig328_48_1) or (P_littoralis_Contig165_47_3) or (P_littoralis_Contig202_50_1) or (P_littoralis_Contig43_239_2) or (P_littoralis_Contig700_27_3) or (P_littoralis_Contig467_45_3) or (P_littoralis_Contig935_11_4) or (P_littoralis_Contig13_51_2) or (P_littoralis_Contig77_148_1) or (P_littoralis_Contig200_3_2) or (P_littoralis_Contig308_10_3) or (P_littoralis_Contig714_12_1) or (P_littoralis_Contig268_6_3) or (P_littoralis_Contig274_24_1) or (P_littoralis_Contig74_71_5) or (P_littoralis_Contig81_27_3) or (P_littoralis_Contig209_62_1) or (P_littoralis_Contig31_103_8) or (P_littoralis_Contig285_34_2) or (P_littoralis_Contig102_101_7) or (P_littoralis_Contig225_49_3) or (P_littoralis_Contig529_30_6) or (P_littoralis_Contig142_132_2) or (P_littoralis_Contig548_38_7) or (P_littoralis_Contig371_28_1) or (P_littoralis_Contig412_27_3) or (P_littoralis_Contig25_112_34) or (P_littoralis_Contig193_54_10) or (P_littoralis_Contig22_12_1) or (P_littoralis_Contig341_11_1) or (P_littoralis_Contig1250_1_5) or (P_littoralis_Contig126_34_1) or (P_littoralis_Contig433_28_2) or (P_littoralis_Contig57_94_2) or (P_littoralis_Contig37_59_2) or (P_littoralis_Contig234_53_50) or (P_littoralis_Contig142_110_1) or (P_littoralis_Contig165_73_25) or (P_littoralis_Contig162_13_14) or (P_littoralis_Contig15_16_1) or (P_littoralis_Contig1170_6_2) or (P_littoralis_Contig20_144_2) or (P_littoralis_Contig325_21_1) or (P_littoralis_Contig2_35_2) or (P_littoralis_Contig41_7_1) or (P_littoralis_Contig268_3_4) or (P_littoralis_Contig74_51_2) or (P_littoralis_Contig416_57_9) or (P_littoralis_Contig44_22_3) or (P_littoralis_Contig67_114_1) or (P_littoralis_Contig170_100_1) or (P_littoralis_Contig60_54_1) or (P_littoralis_Contig188_47_31) or (P_littoralis_Contig46_142_14) or (P_littoralis_Contig9_203_10) or (P_littoralis_Contig992_1_1) or (P_littoralis_Contig57_65_2) or (P_littoralis_Contig484_18_2) or (P_littoralis_Contig52_50_1) or (P_littoralis_Contig272_40_2) or (P_littoralis_Contig146_116_2) or (P_littoralis_Contig185_50_133) or (P_littoralis_Contig601_1_4) or (P_littoralis_Contig32_32_1) or (P_littoralis_Contig6_109_2) or (P_littoralis_Contig8_74_1) or (P_littoralis_Contig352_67_1) or (P_littoralis_Contig370_33_2) or (P_littoralis_Contig333_11_1) or (P_littoralis_Contig28_194_5) or (P_littoralis_Contig314_16_1) or (P_littoralis_Contig198_60_1) or (P_littoralis_Contig49_159_1) or (P_littoralis_Contig643_20_2) or (P_littoralis_Contig479_51_13) or (P_littoralis_Contig39_158_2) or (P_littoralis_Contig197_28_2) or (P_littoralis_Contig90_103_3) or (P_littoralis_Contig6_244_17) or (P_littoralis_Contig261_65_3) or (P_littoralis_Contig71_142_3) or (P_littoralis_Contig221_40_4) or (P_littoralis_Contig74_111_4) or (P_littoralis_Contig351_1_3) or (P_littoralis_Contig11_13_1) or (P_littoralis_Contig289_76_1) or (P_littoralis_Contig1_35_3) or (P_littoralis_Contig41_84_1) or (P_littoralis_Contig480_47_1) or (P_littoralis_Contig126_97_1) or (P_littoralis_Contig30_25_2) or (P_littoralis_Contig566_47_1) or (P_littoralis_Contig629_12_1) or (P_littoralis_Contig75_151_1) or (P_littoralis_Contig116_69_1) or (P_littoralis_Contig47_21_1) or (P_littoralis_Contig153_64_7) or (P_littoralis_Contig423_19_1) or (P_littoralis_Contig183_51_2) or (P_littoralis_Contig407_16_69) or (P_littoralis_Contig395_7_1) or (P_littoralis_Contig146_89_6) or (P_littoralis_Contig9_73_3) or (P_littoralis_Contig219_90_1) or (P_littoralis_Contig90_81_1) or (P_littoralis_Contig23_172_1) or (P_littoralis_Contig992_9_1) or (P_littoralis_Contig49_120_2) or (P_littoralis_Contig43_189_3) or (P_littoralis_Contig348_24_6) or (P_littoralis_Contig238_45_2) or (P_littoralis_Contig789_27_1) or (P_littoralis_Contig154_63_1) or (P_littoralis_Contig237_55_3) or (P_littoralis_Contig292_1_3) or (P_littoralis_Contig5_161_2) or (P_littoralis_Contig634_3_6) or (P_littoralis_Contig593_2_2) or (P_littoralis_Contig219_78_3) or (P_littoralis_Contig21_194_1) or (P_littoralis_Contig115_16_4) or (P_littoralis_Contig75_75_12) or (P_littoralis_Contig280_46_1) or (P_littoralis_Contig291_13_1) or (P_littoralis_Contig83_99_1) or (P_littoralis_Contig743_22_7) or (P_littoralis_Contig3_66_36) or (P_littoralis_Contig820_9_5) or (P_littoralis_Contig695_27_2) or (P_littoralis_Contig1354_1_1) or (P_littoralis_Contig395_34_11) or (P_littoralis_Contig748_12_6) or (P_littoralis_Contig130_14_2) or (P_littoralis_Contig153_32_1) or (P_littoralis_Contig858_12_10) or (P_littoralis_Contig313_38_5) or (P_littoralis_Contig738_5_1) or (P_littoralis_Contig512_25_1) or (P_littoralis_Contig37_105_3) or (P_littoralis_Contig111_91_2) or (P_littoralis_Contig180_116_1) or (P_littoralis_Contig10_324_3) or (P_littoralis_Contig93_47_2) or (P_littoralis_Contig194_67_3) or (P_littoralis_Contig81_81_1) or (P_littoralis_Contig629_2_4) or (P_littoralis_Contig6_231_1) or (P_littoralis_Contig316_36_1) or (P_littoralis_Contig883_3_1) or (P_littoralis_Contig165_57_9) or (P_littoralis_Contig8_59_1) or (P_littoralis_Contig669_2_1) or (P_littoralis_Contig205_59_1) or (P_littoralis_Contig502_42_1) or (P_littoralis_Contig267_55_3) or (P_littoralis_Contig48_98_10) or (P_littoralis_Contig610_18_4) or (P_littoralis_Contig352_60_18) or (P_littoralis_Contig192_52_6) or (P_littoralis_Contig358_48_1) or (P_littoralis_Contig138_66_1) or (P_littoralis_Contig182_42_1) or (P_littoralis_Contig528_7_1) or (P_littoralis_Contig332_33_1) or (P_littoralis_Contig44_61_1) or (P_littoralis_Contig7_57_1) or (P_littoralis_Contig15_209_6) or (P_littoralis_Contig544_28_1) or (P_littoralis_Contig481_13_26) or (P_littoralis_Contig507_34_3) or (P_littoralis_Contig735_1_4) or (P_littoralis_Contig228_45_1) or (P_littoralis_Contig82_54_1) or (P_littoralis_Contig60_62_1) or (P_littoralis_Contig2_470_3) or (P_littoralis_Contig1267_3_5) or (P_littoralis_Contig263_72_1) or (P_littoralis_Contig1143_1_1) or (P_littoralis_Contig263_8_1) or (P_littoralis_Contig28_159_1) or (P_littoralis_Contig250_10_1) or (P_littoralis_Contig310_21_1) or (P_littoralis_Contig384_18_1) or (P_littoralis_Contig51_53_1) or (P_littoralis_Contig521_4_1) or (P_littoralis_Contig83_65_1) or (P_littoralis_Contig615_22_37) or (P_littoralis_Contig169_37_1) or (P_littoralis_Contig756_21_2) or (P_littoralis_Contig5_98_1) or (P_littoralis_Contig686_4_5) or (P_littoralis_Contig336_35_1) or (P_littoralis_Contig28_18_2) or (P_littoralis_Contig381_35_3) or (P_littoralis_Contig271_34_1) or (P_littoralis_Contig1_217_2) or (P_littoralis_Contig43_163_1) or (P_littoralis_Contig86_100_2) or (P_littoralis_Contig154_56_3) or (P_littoralis_Contig149_8_4) or (P_littoralis_Contig722_13_3) or (P_littoralis_Contig43_242_1) or (P_littoralis_Contig746_28_4) or (P_littoralis_Contig128_49_1)

459. alpha-keto acid-omega-amidase
   a monoamide of a dicarboxylate + H2O => a dicarboxylate + ammonium  (cytosol)
   Genes: (P_littoralis_Contig654_6_5) or (P_littoralis_Contig1029_25_1) or (P_littoralis_Contig175_83_2) or (P_littoralis_Contig537_9_3)

460. Oxaloacetate keto-enol-isomerase
   enol-oxaloacetate => oxaloacetate  (cytosol)
   Genes: P_littoralis_Contig11_9_2

461. citrate synthase
   glycolyl-CoA + H2O + oxaloacetate => 1,2-dihydroxypropane-1,2,3-tricarboxylate + CoA + H+  (cytosol)
   Genes: P_littoralis_Contig67_42_1

462. Peptidylproline cis-trans-isomerase
   a [protein]-L-proline (ω = 180) <=> a [protein]-L-proline (ω = 0)  (cytosol)
   Genes: (P_littoralis_Contig180_49_2) or (P_littoralis_Contig77_75_5) or (P_littoralis_Contig96_66_2) or (P_littoralis_Contig249_7_1) or (P_littoralis_Contig5_8_2) or (P_littoralis_Contig98_67_2) or (P_littoralis_Contig206_52_9) or (P_littoralis_Contig20_179_1) or (P_littoralis_Contig221_67_1) or (P_littoralis_Contig140_47_1) or (P_littoralis_Contig232_13_1) or (P_littoralis_Contig194_30_1) or (P_littoralis_Contig332_33_1) or (P_littoralis_Contig566_29_10) or (P_littoralis_Contig222_57_1) or (P_littoralis_Contig591_34_16) or (P_littoralis_Contig10_142_1) or (P_littoralis_Contig64_84_1) or (P_littoralis_Contig600_1_1) or (P_littoralis_Contig42_189_2) or (P_littoralis_Contig395_42_3) or (P_littoralis_Contig149_82_1) or (P_littoralis_Contig455_19_1) or (P_littoralis_Contig87_196_1) or (P_littoralis_Contig598_22_2) or (P_littoralis_Contig87_2_1) or (P_littoralis_Contig239_9_1) or (P_littoralis_Contig286_53_1) or (P_littoralis_Contig202_37_1) or (P_littoralis_Contig392_38_2) or (P_littoralis_Contig268_53_2) or (P_littoralis_Contig408_24_1) or (P_littoralis_Contig123_16_2) or (P_littoralis_Contig207_55_4) or (P_littoralis_Contig357_4_1) or (P_littoralis_Contig31_178_1) or (P_littoralis_Contig57_128_3) or (P_littoralis_Contig17_44_1) or (P_littoralis_Contig125_67_2) or (P_littoralis_Contig140_36_1) or (P_littoralis_Contig258_35_2 and P_littoralis_Contig914_2_1 and P_littoralis_Contig929_6_13 and P_littoralis_Contig603_52_2) or (P_littoralis_Contig697_22_1) or (P_littoralis_Contig476_25_1) or (P_littoralis_Contig707_30_2) or (P_littoralis_Contig19_166_1) or (P_littoralis_Contig405_7_1) or (P_littoralis_Contig258_35_2) or (P_littoralis_Contig239_10_1) or (P_littoralis_Contig261_43_1) or (P_littoralis_Contig341_7_4) or (P_littoralis_Contig59_96_1) or (P_littoralis_Contig74_23_1) or (P_littoralis_Contig359_47_1) or (P_littoralis_Contig272_47_5) or (P_littoralis_Contig124_2_1) or (P_littoralis_Contig81_89_1) or (P_littoralis_Contig10_143_1) or (P_littoralis_Contig232_10_3) or (P_littoralis_Contig9_143_1) or (P_littoralis_Contig268_62_2) or (P_littoralis_Contig589_22_2) or (P_littoralis_Contig188_55_2) or (P_littoralis_Contig346_42_1) or (P_littoralis_Contig914_2_1 and P_littoralis_Contig929_6_13 and P_littoralis_Contig603_52_2) or (P_littoralis_Contig1_343_2) or (P_littoralis_Contig940_1_1) or (P_littoralis_Contig637_4_1) or (P_littoralis_Contig180_86_1) or (P_littoralis_Contig145_100_1) or (P_littoralis_Contig194_31_1) or (P_littoralis_Contig462_52_4) or (P_littoralis_Contig261_43_1 and P_littoralis_Contig591_34_16) or (P_littoralis_Contig235_21_1) or (P_littoralis_Contig505_24_1) or (P_littoralis_Contig239_9_1 and P_littoralis_Contig239_10_1) or (P_littoralis_Contig914_2_1 and P_littoralis_Contig929_6_13 and P_littoralis_Contig603_52_2 and P_littoralis_Contig258_35_2 and P_littoralis_Contig405_7_1) or (P_littoralis_Contig317_37_2) or (P_littoralis_Contig189_88_1) or (P_littoralis_Contig80_57_2) or (P_littoralis_Contig194_30_1 and P_littoralis_Contig697_22_1) or (P_littoralis_Contig43_139_1) or (P_littoralis_Contig268_74_1) or (P_littoralis_Contig272_54_1) or (P_littoralis_Contig255_30_2) or (P_littoralis_Contig180_51_1) or (P_littoralis_Contig286_54_1)

463. Polyamine oxidase
   N1-acetylspermine + dioxygen + H2O => N1-acetylspermidine + 3-aminopropanal + hydrogen peroxide  (cytosol)
   Genes: (P_littoralis_Contig17_83_3) or (P_littoralis_Contig104_64_15)

464. polynucleotide 3'-phosphatase
   a 3'-phosphopolynucleotide + H2O => a polynucleotide without a 3'-phosphate + phosphate  (cytosol)
   Genes: (P_littoralis_Contig93_20_1) or (P_littoralis_Contig1056_5_20) or (P_littoralis_Contig72_114_1 and P_littoralis_Contig72_109_1) or (P_littoralis_Contig72_99_1 and P_littoralis_Contig72_114_1 and P_littoralis_Contig72_109_1) or (P_littoralis_Contig72_114_1)

465. 5'-hydroxyl RNA kinase
   a 5'-dephospho-[DNA] + ATP <=> a 5'-phospho-[DNA] + ADP + H+  (cytosol)
   Genes: (P_littoralis_Contig93_20_1) or (P_littoralis_Contig37_122_2) or (P_littoralis_Contig5_85_1) or (P_littoralis_Contig101_12_1) or (P_littoralis_Contig72_54_1) or (P_littoralis_Contig1056_5_20) or (P_littoralis_Contig64_154_2) or (P_littoralis_Contig277_71_3)

466. 5'-polynucleotidase
   a 5'-triphospho-purine-[mRNA] + H2O => a diphospho-5'-purine-3'-[mRNA] + phosphate + H+  (cytosol)
   Genes: P_littoralis_Contig1_276_2

467. Prephenate:NADP+ oxidoreductase(decarboxylating)
   prephenate + NADP+ => 3-(4-hydroxyphenyl)pyruvate + CO2 + NADPH  (cytosol)
   Genes: P_littoralis_Contig286_56_1

468. L-O-Phosphoserine phosphohydrolase
   L(or D)-O-phosphoserine + H2O + H+ => D-or-L-serine + phosphate  (cytosol)
   Genes: P_littoralis_Contig595_2_1

469. purine nucleosidase
   H2O + a purine ribonucleoside => D-ribofuranose + a purine base  (cytosol)
   Genes: (P_littoralis_Contig390_17_2) or (P_littoralis_Contig142_56_1) or (P_littoralis_Contig733_19_5)

470. RXN-14882
   aldehydo-D-ribose <=> D-ribofuranose  (cytosol)

471. PYRAZIN-RXN
   pyrazinamide + H2O => pyrazine-2-carboxylate + ammonium  (cytosol)
   Genes: P_littoralis_Contig450_55_1

472. NADPH2:quinone reductase
   2 a quinone + H+ + NADPH => NADP+ + 2 a semiquinone  (cytosol)
   Genes: P_littoralis_Contig20_72_5

473. R4-RXN
   NADH + H+ + an organic hydroperoxide => an alcohol + NAD+ + H2O  (cytosol)
   Genes: (P_littoralis_Contig584_18_3) or (P_littoralis_Contig279_1_3) or (P_littoralis_Contig188_88_7) or (P_littoralis_Contig414_33_2) or (P_littoralis_Contig268_72_1) or (P_littoralis_Contig950_1_1) or (P_littoralis_Contig911_5_1) or (P_littoralis_Contig520_19_1) or (P_littoralis_Contig188_88_7 and P_littoralis_Contig520_19_1 and P_littoralis_Contig414_33_2) or (P_littoralis_Contig188_88_7 and P_littoralis_Contig414_33_2) or (P_littoralis_Contig85_1_1) or (P_littoralis_Contig20_211_1) or (P_littoralis_Contig191_41_1) or (P_littoralis_Contig45_190_2)

474. all-trans-retinol dehydrogenase (NAD)
   all-trans-retinol + NAD+ <=> all-trans-retinal + H+ + NADH  (cytosol)
   Genes: (P_littoralis_Contig88_55_3) or (P_littoralis_Contig565_37_1) or (P_littoralis_Contig612_6_1 and P_littoralis_Contig565_37_1) or (P_littoralis_Contig60_93_2)

475. ADPREDUCT-RXN
   a ribonucleoside diphosphate + a reduced thioredoxin => a 2'-deoxyribonucleoside 5'-diphosphate + an oxidized thioredoxin + H2O  (cytosol)
   Genes: (P_littoralis_Contig216_59_2 and P_littoralis_Contig154_111_1 and P_littoralis_Contig15_34_1) or (P_littoralis_Contig35_28_2 and P_littoralis_Contig292_59_1)

476. N-ribosylpyrimidine nucleosidase
   H+ + a pyrimidine nucleoside + H2O => a pyrimidine base + D-ribofuranose  (cytosol)
   Genes: P_littoralis_Contig733_19_5

477. RNA ligase
   an [RNA]-3'-hydroxyl + a 5'-phospho-ribonucleoside-[RNA] + ATP => a ribonucleic acid + AMP + diphosphate  (cytosol)
   Genes: P_littoralis_Contig273_26_3

478. Escherichia coli ribonuclease I'
   a ribonucleic acid + H2O => an [RNA]-3'-ribonucleoside-3'-phosphate + a 5'-hydroxy-ribonucleotide-3'-[RNA] + H+  (cytosol)
   Genes: (P_littoralis_Contig458_33_2) or (P_littoralis_Contig24_130_2) or (P_littoralis_Contig90_34_1)

479. RNA cyclase
   an [RNA]-3'-ribonucleoside-3'-phosphate + ATP => an [RNA]-3'-ribonucleoside-2',3'-cyclophosphate + diphosphate + AMP  (cytosol)
   Genes: (P_littoralis_Contig233_55_1) or (P_littoralis_Contig537_9_3) or (P_littoralis_Contig632_27_1) or (P_littoralis_Contig339_43_2)

480. RXN-17911
   an [RNA]-3'-ribonucleoside-2',3'-cyclophosphate + H2O => an [RNA]-3'-ribonucleoside-3'-phosphate + H+  (cytosol)

481. DNA-DIRECTED-RNA-POLYMERASE-RXN
   a nucleoside triphosphate + a ribonucleic acid => diphosphate + a ribonucleic acid  (cytosol)
   Genes: (P_littoralis_Contig634_1_1) or (P_littoralis_Contig1346_2_2) or (P_littoralis_Contig712_23_2) or (P_littoralis_Contig1583_5_1) or (P_littoralis_Contig310_39_1) or (P_littoralis_Contig7_28_1) or (P_littoralis_Contig155_95_1 and P_littoralis_Contig155_94_3) or (P_littoralis_Contig92_17_1) or (P_littoralis_Contig200_85_3) or (P_littoralis_Contig17_200_3) or (P_littoralis_Contig340_25_1) or (P_littoralis_Contig775_5_30) or (P_littoralis_Contig67_38_1) or (P_littoralis_Contig60_81_20) or (P_littoralis_Contig148_96_1) or (P_littoralis_Contig22_212_1) or (P_littoralis_Contig992_7_1) or (P_littoralis_Contig2_224_2) or (P_littoralis_Contig23_182_3) or (P_littoralis_Contig223_29_7) or (P_littoralis_Contig511_23_1) or (P_littoralis_Contig21_38_4) or (P_littoralis_Contig90_70_1) or (P_littoralis_Contig373_37_1) or (P_littoralis_Contig96_28_4) or (P_littoralis_Contig155_95_1) or (P_littoralis_Contig1139_1_2) or (P_littoralis_Contig287_42_16) or (P_littoralis_Contig88_88_3) or (P_littoralis_Contig10_52_2) or (P_littoralis_Contig698_17_2) or (P_littoralis_Contig428_19_2) or (P_littoralis_Contig145_50_2) or (P_littoralis_Contig47_106_2) or (P_littoralis_Contig463_25_12) or (P_littoralis_Contig752_12_1) or (P_littoralis_Contig337_6_5) or (P_littoralis_Contig191_119_2) or (P_littoralis_Contig461_1_3) or (P_littoralis_Contig197_28_7) or (P_littoralis_Contig91_96_1) or (P_littoralis_Contig138_70_2) or (P_littoralis_Contig302_18_1) or (P_littoralis_Contig402_55_2)